NAD metabolism in Propionibacterium namnetense SK182B JCVI
Subsystem of AGORA2 Propionibacterium namnetense SK182B JCVI, a genome-scale metabolic model of Propionibacterium namnetense SK182B JCVI, version 2.01. It holds 13 reactions and 11 genes.
Reactions are grouped by the subsystem they have in other AGORA2 strains.

reaction | equation | compartment | EC | gene rule | PMID
NAD Kinase | ATP + Nicotinamide adenine dinucleotide -> ADP + proton + Nicotinamide adenine dinucleotide phosphate | cytoplasm | 2.7.1.23 | HMPREF1162_RS00680 | -
NAD kinase (dTTP) | dTTP + Nicotinamide adenine dinucleotide -> dTDP + proton + Nicotinamide adenine dinucleotide phosphate | cytoplasm | 2.7.1.23 | HMPREF1162_RS00680 | -
Purine-Nucleoside Phosphorylase | hydrogenphosphate + N-Ribosylnicotinamide <-> proton + Nicotinamide + alpha-D-Ribose 1-phosphate | cytoplasm | 2.4.2.-, 2.4.2.1 | HMPREF1162_RS09240 | -
nicotinamidase | Water + Nicotinamide -> Nicotinate + Ammonium | cytoplasm | 3.5.1.19 | HMPREF1162_RS02515 | -
NAPRTase | proton + Nicotinate + 5-Phospho-alpha-D-ribose 1-diphosphate -> Nicotinate D-ribonucleotide + Diphosphate | cytoplasm | 2.4.2.11 | HMPREF1162_RS05100 | -
Nicotinate-Nucleotide Adenylyltransferase | ATP + proton + Nicotinate D-ribonucleotide -> Deamino-NAD+ + Diphosphate | cytoplasm | 2.7.7.1, 2.7.7.18 | 1051006.4.651_4.peg | -
NAD synthase (nh3) | ATP + Deamino-NAD+ + Ammonium -> AMP + proton + Nicotinamide adenine dinucleotide + Diphosphate | cytoplasm | 6.3.1.5, 6.3.5.1 | 1051006.4.994.peg | -
NAD Synthase (Glutamine-Hydrolysing) | ATP + Deamino-NAD+ + L-glutamine + Water -> AMP + L-glutamate + proton + Nicotinamide adenine dinucleotide + Diphosphate | cytoplasm | 6.3.5.1 | HMPREF1162_RS04915 | -
Nicotinate-nucleotide dimethylbenzimidazole phosphoribosyltransferase | 5,6-Dimethylbenzimidazole + Nicotinate D-ribonucleotide -> N1-(5-Phospho-alpha-D-ribosyl)-5,6-dimethylbenzimidazole + proton + Nicotinate | cytoplasm | 2.4.2.21 | HMPREF1162_RS02725 | -
nucleotide phosphatase | proton + Nicotinate + alpha-D-Ribose 1-phosphate <-> Nicotinate D-ribonucleoside + hydrogenphosphate | cytoplasm | 2.4.2.1 | HMPREF1162_RS09240 | -
Nicotinate D-Ribonucleotide Phosphohydrolase | Water + Nicotinate D-ribonucleotide -> Nicotinate D-ribonucleoside + hydrogenphosphate | cytoplasm | 3.1.3.-, 3.1.3.5 | HMPREF1162_RS12445 | -
NAD(P) transhydrogenase (B-specific) | Nicotinamide adenine dinucleotide + Nicotinamide adenine dinucleotide phosphate - reduced <-> Nicotinamide adenine dinucleotide - reduced + Nicotinamide adenine dinucleotide phosphate | cytoplasm | 1.6.1.1 | HMPREF1162_RS05635 or HMPREF1162_RS05630 | -
NAD(P) transhydrogenase | 2 proton [extracellular] + Nicotinamide adenine dinucleotide - reduced [cytoplasm] + Nicotinamide adenine dinucleotide phosphate [cytoplasm] -> 2 proton [cytoplasm] + Nicotinamide adenine dinucleotide [cytoplasm] + Nicotinamide adenine dinucleotide phosphate - reduced [cytoplasm] | several | 1.6.1.1 | HMPREF1162_RS05630 and HMPREF1162_RS05635 | -